Chromatin organisation > nucleosome remodeling > other chromatin remodeling activities > Rad5/16-like group > chromatin remodeling factor (Ris1)
Zea mays, MapMan bin assignment (MapMan store resource 537)

Identifier: 12.4.8.3.3
Parent bin: Chromatin organisation > nucleosome remodeling > other chromatin remodeling activities > Rad5/16-like group

Genes assigned to this bin (2):
- LOC103636595 (helicase-like transcription factor CHR28)
- LOC103642087 (Putative SNF2-domain/RING finger domain/helicase domain protein)
